Organism: Triticum aestivum. Proteins placed by automatic annotation (unreviewed entries).

Sub-pathway: lipid IV(A) from (3R)-3-hydroxytetradecanoyl-[acyl-carrier-protein] and UDP-N-acetyl-alpha-D-glucosamine
Step 2 of 6: UDP-3-O-acyl-N-acetylglucosamine deacetylase (EC 3.5.1.108). Genes: LOC123085128 (A0A3B6HNR6), LOC123092919 (A0A3B6IVY3), LOC123098197 (A0A3B6JN52)
  a UDP-3-O-[(3R)-3-hydroxyacyl]-N-acetyl-alpha-D-glucosamine + H2O = a UDP-3-O-[(3R)-3-hydroxyacyl]-alpha-D-glucosamine + acetate [RHEA:67816]

Not placed at a step:
Other members. Genes: LOC123052991 (A0A2X0S5U9), LOC123188790 (A0A3B6AXM8), LOC123045162 (A0A3B6C626)

Pathway: lipid IV(A) biosynthesis (glycolipid biosynthesis) in Triticum aestivum.
